Cellular respiration > oxidative phosphorylation > NADH dehydrogenase complex > non-core modules > beta subcomplex > component NDUFB10
Zea mays, MapMan bin assignment (PLAZA 5.0)

Identifier: 2.4.1.4.2.8
Parent bin: Cellular respiration > oxidative phosphorylation > NADH dehydrogenase complex > non-core modules > beta subcomplex

Genes assigned to this bin (2):
- LOC100276847 (NADH dehydrogenase [ubiquinone] 1 beta subcomplex subunit 10-A)
- LOC100191555 (uncharacterized LOC100191555)
